Pathway: Nucleotide excision repair - Kluyvera cryocrescens
KEGG pathway kcy03420
Organism: Kluyvera cryocrescens (Prokaryotes > Bacteria > Enterobacteria > Kluyvera)
Derived from the reference map by orthology, which does not show that the pathway is active here.
Class: Genetic Information Processing > Replication and repair

Genes
mfd (RIN60_13630): transcription-repair coupling factor [K03723; EC 5.6.2.4]
uvrA (RIN60_21060): excinuclease ABC subunit UvrA [K03701]
uvrB (RIN60_16035): excinuclease ABC subunit UvrB [K03702]
uvrC (RIN60_08785): excinuclease ABC subunit UvrC [K03703]
uvrD (RIN60_21705): DNA helicase II [K03657; EC 5.6.2.4]
polA (RIN60_22520): DNA polymerase I [K02335; EC 2.7.7.7]
ligB (RIN60_00735): NAD-dependent DNA ligase LigB [K01972; EC 6.5.1.2]
ligA (RIN60_06745): NAD-dependent DNA ligase LigA [K01972; EC 6.5.1.2]
